# Monobactam biosynthesis - Agreia sp. COWG
KEGG pathway agx00261
Organism: Agreia sp. COWG (Prokaryotes > Bacteria > Actinomycetota > Agreia)
Derived from the reference map by orthology, which does not show that the pathway is active here.
Class: Metabolism > Biosynthesis of other secondary metabolites

Monobactams are beta-lactam antibiotics containing a monocyclic beta-lactam nucleus, which is structurally different from penicillin and cephalosporin core structures with another fused ring. This diagram shows biosynthesis of nocardicin A, a naturally occurring monobactam, via the pentapeptide formed by condensation of L-4-hydroxyphenylglycine (L-pHPG), L-arginine and L-serine. Other naturally occurring monobactams are also shown but the biosynthetic pathway is not yet fully characterized. Sulfazecin and other 3-aminomonobactamic acid derivatives are derived from serine or threonine, and tabtoxinine-beta-lactam is a phytotoxin. Aztreonam, a synthetic monobactam originally isolated as SQ 26,180 from Chromobacterium violaceum, is the first clinically used monobactam.

Reactions:
* L-Aspartate => 4-Phospho-L-aspartate. ATP + L-Aspartate <=> ADP + 4-Phospho-L-aspartate (R00480, EC 2.7.2.4). Catalysed by aspartate kinase: ask (AGREI_0722).
* Pyruvate + L-Aspartate 4-semialdehyde => (2S,4S)-4-Hydroxy-2,3,4,5-tetrahydrodipicolinate. L-Aspartate 4-semialdehyde + Pyruvate <=> (2S,4S)-4-Hydroxy-2,3,4,5-tetrahydrodipicolinate + H2O (R10147, EC 4.3.3.7). Catalysed by 4-hydroxy-tetrahydrodipicolinate synthase: dapA (AGREI_1300).
* (2S,4S)-4-Hydroxy-2,3,4,5-tetrahydrodipicolinate => 2,3,4,5-Tetrahydrodipicolinate. 2,3,4,5-Tetrahydrodipicolinate + NAD+ + H2O <=> (2S,4S)-4-Hydroxy-2,3,4,5-tetrahydrodipicolinate + NADH + H+ (R04198, EC 1.17.1.8). Catalysed by 4-hydroxy-tetrahydrodipicolinate reductase: dapB (AGREI_1765).
* (2S,4S)-4-Hydroxy-2,3,4,5-tetrahydrodipicolinate => 2,3,4,5-Tetrahydrodipicolinate. 2,3,4,5-Tetrahydrodipicolinate + NADP+ + H2O <=> (2S,4S)-4-Hydroxy-2,3,4,5-tetrahydrodipicolinate + NADPH + H+ (R04199, EC 1.17.1.8). Catalysed by 4-hydroxy-tetrahydrodipicolinate reductase: dapB.

Other genes on the map:
* asd (AGREI_0723): aspartate-semialdehyde dehydrogenase [K00133; EC 1.2.1.11]
